Propanoate metabolism - Hyphomonadaceae bacterium UKL13-1
KEGG pathway hbc00640
Organism: Hyphomonadaceae bacterium UKL13-1 (Prokaryotes > Bacteria > Alphaproteobacteria > unclassified Hyphomonadaceae)
Derived from the reference map by orthology, which does not show that the pathway is active here.
Class: Metabolism > Carbohydrate metabolism

Propanoyl-CoA metabolism, propanoyl-CoA => succinyl-CoA (module M00741, complete in this genome)
(1) Propanoyl-CoA => (S)-Methylmalonyl-CoA. ATP + Propanoyl-CoA + HCO3- <=> ADP + Orthophosphate + (S)-Methylmalonyl-CoA (R01859, EC 6.4.1.3). Catalysed by propionyl-CoA carboxylase alpha subunit: AEM38_08415; propionyl-CoA carboxylase beta subunit: AEM38_06200.
(2) (S)-Methylmalonyl-CoA <=> (R)-Methylmalonyl-CoA. (R)-Methylmalonyl-CoA <=> (S)-Methylmalonyl-CoA (R02765, EC 5.1.99.1). Catalysed by methylmalonyl-CoA/ethylmalonyl-CoA epimerase: AEM38_05570.
(3) (R)-Methylmalonyl-CoA <=> Succinyl-CoA (R00833, EC 5.4.99.2). Catalysed by methylmalonyl-CoA mutase: AEM38_04470, AEM38_04475.

Further reactions
Propenoyl-CoA <=> 3-Hydroxypropionyl-CoA. 3-Hydroxypropionyl-CoA <=> Propenoyl-CoA + H2O (R03045, EC 4.2.1.17). Catalysed by enoyl-CoA hydratase: AEM38_10715; 3-hydroxyacyl-CoA dehydrogenase / enoyl-CoA hydratase / 3-hydroxybutyryl-CoA epimerase: AEM38_04070.
3-Oxopropanoate => Acetyl-CoA. 3-Oxopropanoate + CoA + NAD+ <=> Acetyl-CoA + CO2 + NADH + H+ (R00705, EC 1.2.1.18, 1.2.1.27). Catalysed by malonate-semialdehyde dehydrogenase (acetylating) / methylmalonate-semialdehyde dehydrogenase: AEM38_12545.
3-Oxopropanoate => Acetyl-CoA. 3-Oxopropanoate + CoA + NADP+ <=> Acetyl-CoA + CO2 + NADPH + H+ (R00706, EC 1.2.1.18). Catalysed by malonate-semialdehyde dehydrogenase (acetylating) / methylmalonate-semialdehyde dehydrogenase: AEM38_12545.
Propanoyl-CoA <=> Propionyladenylate. Propionyladenylate + CoA <=> AMP + Propanoyl-CoA (R00926, EC 6.2.1.1). Catalysed by acetyl-CoA synthetase: AEM38_06525.
Propionyladenylate <=> Propanoate. ATP + Propanoate <=> Diphosphate + Propionyladenylate (R01354, EC 6.2.1.1). Catalysed by acetyl-CoA synthetase: AEM38_06525.
Enzyme N6-(dihydrolipoyl)lysine => Enzyme N6-(lipoyl)lysine. Enzyme N6-(dihydrolipoyl)lysine + NAD+ <=> Enzyme N6-(lipoyl)lysine + NADH + H+ (R07618, EC 1.8.1.4). Catalysed by dihydrolipoyl dehydrogenase: AEM38_07975, AEM38_12815.
3-Oxopropanoate <=> beta-Alanine. L-Alanine + 3-Oxopropanoate <=> Pyruvate + beta-Alanine (R00907, EC 2.6.1.18). Catalysed by beta-alanine--pyruvate transaminase: AEM38_10695.
Acetyl-CoA => Malonyl-CoA. ATP + Acetyl-CoA + HCO3- <=> ADP + Orthophosphate + Malonyl-CoA (R00742, EC 6.4.1.2). Catalysed by acetyl-CoA carboxylase, biotin carboxylase subunit: AEM38_07815; acetyl-CoA carboxylase carboxyl transferase subunit alpha: AEM38_01420; acetyl-CoA carboxylase carboxyl transferase subunit beta: AEM38_00135; acetyl-CoA carboxylase biotin carboxyl carrier protein: AEM38_07810.
(S)-Methylmalonate semialdehyde => Propanoyl-CoA. (S)-Methylmalonate semialdehyde + CoA + NAD+ <=> Propanoyl-CoA + CO2 + NADH + H+ (R00935, EC 1.2.1.27). Catalysed by malonate-semialdehyde dehydrogenase (acetylating) / methylmalonate-semialdehyde dehydrogenase: AEM38_12545.
Succinate <=> Succinyl-CoA. ATP + Succinate + CoA <=> ADP + Orthophosphate + Succinyl-CoA (R00405, EC 6.2.1.5). Catalysed by succinyl-CoA synthetase alpha subunit: AEM38_12835; succinyl-CoA synthetase beta subunit: sucC (AEM38_12900).

Compounds on the reference map, across all species
Acetyl-CoA; Succinate; Thiamin diphosphate; Malonyl-CoA; Succinyl-CoA; beta-Alanine; Propanoyl-CoA; 2-Oxobutanoate; Glycerone phosphate; Propanoate; (S)-Lactate; 3-Oxopropanoate; (S)-Lactaldehyde; Propanal; Acrylic acid; Methylglyoxal; Propane-1,2-diol; (S)-Methylmalonyl-CoA; Propynoate; Lactoyl-CoA; Propenoyl-CoA; 3-Hydroxypropanoate; (R)-Methylmalonyl-CoA; Methylmalonate; 2-Methylcitrate; beta-Alanyl-CoA; Propanoyl phosphate; (Z)-But-2-ene-1,2,3-tricarboxylate; (2S,3R)-3-Hydroxybutane-1,2,3-tricarboxylate; Hydroxyacetone; 3-Hydroxypropionyl-CoA; Propane-1-ol; Propionyladenylate; 2-Hydroxybutanoic acid; 3-Oxopropionyl-CoA; (S)-Methylmalonate semialdehyde; Enzyme N6-(lipoyl)lysine; Enzyme N6-(dihydrolipoyl)lysine; 2-(alpha-Hydroxypropyl)thiamine diphosphate; Enzyme N6-(S-propyldihydrolipoyl)lysine; 2-Methyl-trans-aconitate

Modules complete in this genome
Propanoyl-CoA metabolism, propanoyl-CoA => succinyl-CoA (M00741)

Related pathways
Glycolysis / Gluconeogenesis; Citrate cycle (TCA cycle); Glycine, serine and threonine metabolism; Cysteine and methionine metabolism; Valine, leucine and isoleucine degradation; beta-Alanine metabolism; Pyruvate metabolism; C5-Branched dibasic acid metabolism; Pantothenate and CoA biosynthesis
